One subsystem of EMBL GEMs Fructobacillus ficulneus JCM 12225, a genome-scale metabolic model of Fructobacillus ficulneus JCM 12225: 5 reactions and 4 genes.
The model file names no subsystems; reactions are grouped by the subsystem or pathway that their identifiers have in BiGG, VMH, KEGG or MetaCyc, so a group may be only a fragment of its pathway.

reaction | equation | compartment | EC | gene rule | PMID
Arabinose reductase | L-Arabinose + H+ + Nicotinamide adenine dinucleotide phosphate - reduced ⇌ Nicotinamide adenine dinucleotide phosphate + L Arabinitol | cytosol | 1.1.1.2, 1.1.1.21 | WP_061993509.1 | -
Glyoxalate carboligase | 2 Glyoxylate + H+ → CO2 + 2 Hydroxy 3 oxopropanoate | cytosol | 4.1.1.47 | WP_061993689.1 | -
2 hydroxy 3 oxopropionate reductase  NAD | (R)-Glycerate + Nicotinamide adenine dinucleotide ⇌ H+ + Nicotinamide adenine dinucleotide - reduced + 2 Hydroxy 3 oxopropanoate | cytosol | 1.1.1, 1.1.1.60 | - | -
Gluconokinase | ATP + D Gluconate → 6-Phospho-D-gluconate + ADP + H+ | cytosol | 2.7.1.12 | WP_061993055.1 | -
Maltodextrin glucosidase  dextrin | 2 H2O + Dextrin → 2 D-Glucose | cytosol | - | WP_061993606.1 | -

Genes: WP_061993509.1, WP_061993689.1, WP_061993055.1, WP_061993606.1

Subsystem: Carbohydrates and related molecules